MapMan bin: Photosynthesis > photophosphorylation > ATP synthase complex > membrane CF0 subcomplex > subunit b
Species: Cardamine hirsuta
Database: MapMan bin assignment (PLAZA 5.0)
Identifier: 1.1.9.1.2
Parent bin: Photosynthesis > photophosphorylation > ATP synthase complex > membrane CF0 subcomplex

Genes assigned to this bin (1):
- CARHR281880
